Cysteine biosynthesis in Stygiolobus azoricus FC6

Genome GCF_009729035.1 (Crenarchaeota); 2 of 8 orthologous groups present.

- CysI, Sulfite reductase beta subunit (hemoprotein) (COG0155; EC 1.8.1.2): D1868_RS06015 (WP_196770208.1, 467 aa)
- CysK, Cysteine synthase (COG0031; EC 2.5.1.47): D1868_RS02910 (WP_196770295.1, 296 aa)
Not found in this genome: CysN (COG2895), MET3 (COG2046), CysC (COG0529), CysH (COG0175), CysJ (COG0369), CysE (COG1045)
